Pentose phosphate pathway in Cylindrobasidium torrendii FP15055 ss-10

Class: Carbohydrate degradation. Proteins placed by automatic annotation (unreviewed entries).

Sub-pathway: D-ribose 5-phosphate from D-ribulose 5-phosphate (non-oxidative stage)
Step 1 of 1: ribose-5-phosphate isomerase (EC 5.3.1.6). Genes: CYLTODRAFT_486793 (A0A0D7BP73)
  aldehydo-D-ribose 5-phosphate = D-ribulose 5-phosphate [RHEA:14657]

Sub-pathway: D-glyceraldehyde 3-phosphate and beta-D-fructose 6-phosphate from D-ribose 5-phosphate and D-xylulose 5-phosphate (non-oxidative stage)
Step 2 of 3: transaldolase (EC 2.2.1.2). Genes: CYLTODRAFT_349344 (A0A0D7BG50)
  D-sedoheptulose 7-phosphate + D-glyceraldehyde 3-phosphate = D-erythrose 4-phosphate + beta-D-fructose 6-phosphate [RHEA:17053]

Sub-pathway: D-ribulose 5-phosphate from D-glucose 6-phosphate (oxidative stage)
Step 1 of 3: glucose-6-phosphate dehydrogenase (NADP(+)) (EC 1.1.1.49); glucose-6-phosphate dehydrogenase [NAD(P)(+)] (EC 1.1.1.363). Genes: CYLTODRAFT_435210 (A0A0D7BP94)
  D-glucose 6-phosphate + NADP(+) = 6-phospho-D-glucono-1,5-lactone + NADPH + H(+) [RHEA:15841]
Step 2 of 3: 6-phosphogluconolactonase (EC 3.1.1.31). Genes: CYLTODRAFT_379275 (A0A0D7B4L1)
  6-phospho-D-glucono-1,5-lactone + H2O = 6-phospho-D-gluconate + H(+) [RHEA:12556]
Step 3 of 3: phosphogluconate dehydrogenase (NADP(+)-dependent, decarboxylating) (EC 1.1.1.44). Genes: CYLTODRAFT_424265 (A0A0D7B7I4)
  6-phospho-D-gluconate + NADP(+) = D-ribulose 5-phosphate + CO2 + NADPH [RHEA:10116]

Sub-pathway: D-xylulose 5-phosphate from D-ribulose 5-phosphate (non-oxidative stage)
Step 1 of 1: ribulose-phosphate 3-epimerase (EC 5.1.3.1). Genes: CYLTODRAFT_438543 (A0A0D7B039)
  D-ribulose 5-phosphate = D-xylulose 5-phosphate [RHEA:13677]
